Chloroalkane and chloroalkene degradation - Leuconostoc gasicomitatum
KEGG pathway lgs00625
Organism: Leuconostoc gasicomitatum (Prokaryotes > Bacteria > Bacilli > Leuconostoc)
Genes are placed on KEGG's reference pathway by orthology. The organism may not use every step.
Class: Metabolism > Xenobiotics biodegradation and metabolism

Reactions
- Chloroacetaldehyde => Chloroacetic acid. Chloroacetaldehyde + NAD+ + H2O <=> Chloroacetic acid + NADH + H+ (R05286, EC 1.2.1.3). Catalysed by aldehyde dehydrogenase (NAD+): LEGAS_0957.
- trans-3-Chloro-2-propene-1-ol => trans-3-Chloroallyl aldehyde. trans-3-Chloro-2-propene-1-ol + NAD+ <=> trans-3-Chloroallyl aldehyde + NADH + H+ (R05233, EC 1.1.1.1). Catalysed by acetaldehyde dehydrogenase / alcohol dehydrogenase: adhE (LEGAS_0220); alcohol dehydrogenase, propanol-preferring: adhA (LEGAS_0286).
- trans-3-Chloroallyl aldehyde => trans-3-Chloroacrylic acid. trans-3-Chloroallyl aldehyde + H2O <=> trans-3-Chloroacrylic acid + 2 H+ (R05237, EC 1.2.1.3). Catalysed by aldehyde dehydrogenase (NAD+): LEGAS_0957.
- cis-3-Chloro-2-propene-1-ol => cis-3-Chloroallyl aldehyde. cis-3-Chloro-2-propene-1-ol + NAD+ <=> cis-3-Chloroallyl aldehyde + NADH + H+ (R05234, EC 1.1.1.1). Catalysed by acetaldehyde dehydrogenase / alcohol dehydrogenase: adhE; alcohol dehydrogenase, propanol-preferring: adhA.
- cis-3-Chloroallyl aldehyde => cis-3-Chloroacrylic acid. cis-3-Chloroallyl aldehyde + H2O <=> cis-3-Chloroacrylic acid + 2 H+ (R05238, EC 1.2.1.3). Catalysed by aldehyde dehydrogenase (NAD+): LEGAS_0957.
